MapMan bin: Lipid metabolism > fatty acid biosynthesis > citrate shuttle > ATP-dependent citrate lyase heterodimer > alpha chain
Species: Phyllostachys edulis
Database: MapMan bin assignment (PLAZA 5.0)
Identifier: 5.1.1.2.1
Parent bin: Lipid metabolism > fatty acid biosynthesis > citrate shuttle > ATP-dependent citrate lyase heterodimer

Genes assigned to this bin (8):
PH02Gene25679, PH02Gene19374, PH02Gene12351, PH02Gene33531, PH02Gene40545, PH02Gene38088, PH02Gene35519, PH02Gene39570
